Organism: Roseobacter litoralis Och 149. Proteins placed by automatic annotation (unreviewed entries).

Sub-pathway: D-ribose 5-phosphate from beta-D-ribopyranose
Step 2 of 2: ribokinase (EC 2.7.1.15). Genes: rbsK (RLO149_c041800, F7ZGG0), rbsK (RLO149_c006970, F7ZKQ8)
  D-ribose + ATP = D-ribose 5-phosphate + ADP + H(+) [RHEA:13697]

Pathway: D-ribose degradation (carbohydrate metabolism) in Roseobacter litoralis Och 149.
